Organism: Synchytrium endobioticum. Proteins placed by automatic annotation (unreviewed entries).

Sub-pathway: (S)-3-hydroxy-3-methylglutaryl-CoA from 3-isovaleryl-CoA
Step 2 of 3: methylcrotonoyl-CoA carboxylase (EC 6.4.1.4). Genes: SeMB42_g01738 (A0A507DJZ0)
  3-methylbut-2-enoyl-CoA + hydrogencarbonate + ATP = 3-methyl-(2E)-glutaconyl-CoA + ADP + phosphate + H(+) [RHEA:13589]

Pathway: L-leucine degradation (amino-acid degradation) in Synchytrium endobioticum.
